Propanoyl-CoA degradation in Mycobacterium simiae

Class: Metabolic intermediate metabolism. Proteins placed by automatic annotation (unreviewed entries).

Sub-pathway: succinyl-CoA from propanoyl-CoA
Step 3 of 3: methylmalonyl-CoA mutase (EC 5.4.99.2). Genes: B5M45_20625 (A0A1X0XZA6), mutA (F0Q45_01225, A0A5B1BVK3)
  (R)-methylmalonyl-CoA = succinyl-CoA [RHEA:22888]
